Retinol metabolism - Macaca fascicularis (crab-eating macaque)
KEGG pathway mcf00830
Organism: Macaca fascicularis (crab-eating macaque) (Eukaryotes > Animals > Mammals > Primates)
Projected from a reference pathway through KEGG orthologs, so not all of it need apply to this organism.
Class: Metabolism > Metabolism of cofactors and vitamins

## Reactions
beta-Carotene => Retinal. beta-Carotene + Oxygen <=> 2 Retinal (R00032, EC 1.13.11.63). Catalysed by beta-carotene 15,15'-dioxygenase: BCO1 (102121880).
Retinal => Retinoate. Retinal + NAD+ + H2O <=> Retinoate + NADH + H+ (R02123, EC 1.2.1.36). Catalysed by retinal dehydrogenase: ALDH1A1 (101865761), ALDH1A3 (102115665), ALDH1A2 (102120533).
Retinoate => all-trans-Retinoyl-beta-glucuronide. Retinoate + UDP-glucuronate <=> all-trans-Retinoyl-beta-glucuronide + UDP (R02902, EC 2.4.1.17). Catalysed by glucuronosyltransferase: 102118731, UGT2B4 (102121904), 102123935, UGT2A3 (102124844), UGT2B23 (102125239), 102126139, 102127013, UGT2B20 (102128580), 102134578, UGT1A8 (107126974), UGT1A9 (107126976), UGT1A3 (107126977), UGT1A6 (110006326), 123567991, 123567992, 135964442, 135966642.
Retinoate => all-trans-18-Hydroxyretinoic acid. Retinoate + [Reduced NADPH---hemoprotein reductase] + Oxygen <=> all-trans-18-Hydroxyretinoic acid + [Oxidized NADPH---hemoprotein reductase] + H2O (R08390, EC 1.14.14.1, 1.14.14.-). Catalysed by cytochrome P450 family 1 subfamily A1: CYP1A1 (102129994); cytochrome P450 family 2 subfamily C: CYP2C76 (102114994), 135965165; cytochrome P450 family 26 subfamily A: CYP26A1 (102132859); cytochrome P450 family 26 subfamily B: CYP26B1 (102131789); cytochrome P450 family 26 subfamily C: CYP26C1 (102132475); cytochrome P450 family 2 subfamily A6: CYP2A24 (102122745); cytochrome P450 family 3 subfamily A4: CYP3A4 (102144258); cytochrome P450 family 3 subfamily A5: CYP3A5 (102146134); cytochrome P450 family 3 subfamily A7: CYP3A7 (102145015); cytochrome P450 family 2 subfamily B6: CYP2B6 (102124427); cytochrome P450 family 2 subfamily C8: 102116849, CYP2C8 (102117212), CYP2C93 (102119308); cytochrome P450 family 2 subfamily C9: CYP2C9 (102115450), CYP2C19 (102147103); cytochrome P450 family 2 subfamily C18: CYP2C18 (102145601).
Retinoate => all-trans-5,6-Epoxyretinoic acid. Retinoate + NADPH + H+ + Oxygen <=> all-trans-5,6-Epoxyretinoic acid + NADP+ + H2O (R08391, EC 1.14.14.1, 1.14.14.-). Catalysed by cytochrome P450 family 2 subfamily S1: CYP2S1 (102125467); cytochrome P450 family 2 subfamily A6: CYP2A24; cytochrome P450 family 3 subfamily A4: CYP3A4; cytochrome P450 family 3 subfamily A5: CYP3A5; cytochrome P450 family 2 subfamily B6: CYP2B6.
Retinoate => all-trans-4-Hydroxyretinoic acid. Retinoate + [Reduced NADPH---hemoprotein reductase] + Oxygen <=> all-trans-4-Hydroxyretinoic acid + [Oxidized NADPH---hemoprotein reductase] + H2O (R08392, EC 1.14.14.1, 1.14.14.-). Catalysed by cytochrome P450 family 1 subfamily A1: CYP1A1; cytochrome P450 family 1 subfamily A2: CYP1A2 (102130662); cytochrome P450 family 2 subfamily C: CYP2C76, 135965165; cytochrome P450 family 2 subfamily S1: CYP2S1; cytochrome P450 family 2 subfamily W1: CYP2W1 (102118190); cytochrome P450 family 26 subfamily A: CYP26A1; cytochrome P450 family 26 subfamily B: CYP26B1; cytochrome P450 family 26 subfamily C: CYP26C1; cytochrome P450 family 2 subfamily A6: CYP2A24; cytochrome P450 family 3 subfamily A4: CYP3A4; cytochrome P450 family 3 subfamily A5: CYP3A5; cytochrome P450 family 3 subfamily A7: CYP3A7; cytochrome P450 family 2 subfamily B6: CYP2B6; cytochrome P450 family 2 subfamily C8: 102116849, CYP2C8, CYP2C93; cytochrome P450 family 2 subfamily C9: CYP2C9, CYP2C19; cytochrome P450 family 2 subfamily C18: CYP2C18.
Retinal => Retinoate. Retinal + Oxygen + H2O <=> Retinoate + Hydrogen peroxide (R02125, EC 1.2.3.1). Catalysed by aldehyde oxidase: AOX1 (102131116), AOX2 (102134468), AOX4 (102134825).
11-cis-Retinal <=> 11-cis-Retinol. 11-cis-Retinol + NAD+ <=> 11-cis-Retinal + NADH + H+ (R03048, EC 1.1.1.315, 1.1.1.-). Catalysed by 11-cis-retinol dehydrogenase / 3alpha-hydroxysteroid dehydrogenase: RDH5 (107126391); retinol dehydrogenase 10: RDH10 (102144490).
11-cis-Retinol => 11-cis-Retinyl palmitate. Palmitoyl-CoA + 11-cis-Retinol <=> CoA + 11-cis-Retinyl palmitate (R08381, EC 2.3.1.76). Catalysed by diacylglycerol O-acyltransferase 1: DGAT1 (102121566).
11-cis-Retinol => 11-cis-Retinyl palmitate. Palmitoylphosphatidylcholine + 11-cis-Retinol <=> 11-cis-Retinyl palmitate + 2-Acyl-sn-glycero-3-phosphocholine (R08389, EC 2.3.1.135). Catalysed by phosphatidylcholine-retinol O-acyltransferase: LRAT (102123283).
11-cis-Retinal <=> 11-cis-Retinol. 11-cis-Retinol + NADP+ <=> 11-cis-Retinal + NADPH + H+ (R08380, EC 1.1.1.-). Catalysed by retinol dehydrogenase 10: RDH10; retinol dehydrogenase 11: RDH11 (101866088).
9-cis-Retinol <=> 9-cis-Retinal. 9-cis-Retinol + NAD+ <=> 9-cis-Retinal + NADH + H+ (R08382, EC 1.1.1.315). Catalysed by 11-cis-retinol dehydrogenase / 3alpha-hydroxysteroid dehydrogenase: RDH5.
9-cis-Retinal => 9-cis-Retinoic acid. 9-cis-Retinal + Oxygen + H2O <=> 9-cis-Retinoic acid + Hydrogen peroxide (R08384, EC 1.2.3.1). Catalysed by aldehyde oxidase: AOX1, AOX2, AOX4.
9-cis-Retinal => 9-cis-Retinoic acid. 9-cis-Retinal + NAD+ + H2O <=> 9-cis-Retinoic acid + NADH + H+ (R08385, EC 1.2.1.36). Catalysed by retinal dehydrogenase: ALDH1A1, ALDH1A3, ALDH1A2.
9-cis-Retinol <=> 9-cis-Retinal. 9-cis-Retinol + NADP+ <=> 9-cis-Retinal + NADPH + H+ (R08383, EC 1.1.1.-). Catalysed by dehydrogenase/reductase SDR family member 4: 102131691, 102133978, 123574698; retinol dehydrogenase 11: RDH11; retinol dehydrogenase 12: RDH12 (101865597).
Retinol <=> Retinal. Retinol + NAD+ <=> Retinal + NADH + H+ (R02124, EC 1.1.1.1, 1.1.1.105). Catalysed by S-(hydroxymethyl)glutathione dehydrogenase / alcohol dehydrogenase: 102121717, ADH5 (102122307); retinol dehydrogenase / 3alpha-hydroxysteroid dehydrogenase: DHRS9 (102135055); retinol dehydrogenase 16: 102144901, RDH16 (123567676); 17beta-estradiol 17-dehydrogenase / all-trans-retinol dehydrogenase (NAD+) / 3alpha(17beta)-hydroxysteroid dehydrogenase (NAD+): HSD17B6 (101926544); alcohol dehydrogenase 1/7: 102122664, 102123413, 102124195, ADH7 (102125243), 135970966; alcohol dehydrogenase 6: ADH6 (102120901); alcohol dehydrogenase 4: ADH4 (102121906); all-trans-retinol dehydrogenase (NAD+): SDR16C5 (101926736); dehydrogenase/reductase SDR family member 7C: DHRS7C (102139431).
Retinol => Retinyl ester. Acyl-CoA + Retinol <=> CoA + Retinyl ester (R02366, EC 2.3.1.76). Catalysed by diacylglycerol O-acyltransferase 1: DGAT1; diacylglycerol O-acyltransferase 2-like protein 4: AWAT2 (102128700).
Retinyl ester => Retinol. Retinyl palmitate + H2O <=> Retinol + Hexadecanoic acid (R02368, EC 3.1.1.-). Catalysed by patatin-like phospholipase domain-containing protein 4: PNPLA4 (102118580).
Retinol <=> Retinyl palmitate. Palmitoyl-CoA + Retinol <=> CoA + Retinyl palmitate (R02367, EC 2.3.1.76). Catalysed by diacylglycerol O-acyltransferase 1: DGAT1; diacylglycerol O-acyltransferase 2-like protein 4: AWAT2.
Retinol => all-trans-13,14-Dihydroretinol. all-trans-13,14-Dihydroretinol + Acceptor <=> Retinol + Reduced acceptor (R07163, EC 1.3.99.23). Catalysed by all-trans-retinol 13,14-reductase: RETSAT (102124463), 102143939.
Retinol <=> Retinal. Retinol + NADP+ <=> Retinal + NADPH + H+ (R08379, EC 1.1.1.300, 1.1.1.-). Catalysed by short-chain dehydrogenase/reductase 3: DHRS3 (102142015); dehydrogenase/reductase SDR family member 4: 102131691, 102133978, 123574698; retinol dehydrogenase 8: RDH8 (102133115); retinol dehydrogenase 10: RDH10; retinol dehydrogenase 11: RDH11; retinol dehydrogenase 12: RDH12; retinol dehydrogenase 13: RDH13 (102118061).
Retinol => Retinyl ester. Phosphatidylcholine + Retinol <=> 2-Acyl-sn-glycero-3-phosphocholine + Retinyl ester (R08387, EC 2.3.1.135). Catalysed by phosphatidylcholine-retinol O-acyltransferase: LRAT.
Retinyl ester => 11-cis-Retinol. Retinyl ester + H2O <=> 11-cis-Retinol + Fatty acid (R08388, EC 3.1.1.64). Catalysed by retinoid isomerohydrolase / lutein isomerase: RPE65 (102122358).
Retinol => all-trans-3,4-Didehydroretinol. Retinol + 2 Reduced adrenal ferredoxin + 2 H+ + Oxygen <=> all-trans-3,4-Didehydroretinol + 2 Oxidized adrenal ferredoxin + 2 H2O (R11952, EC 1.14.19.53). Catalysed by all-trans-retinol 3,4-desaturase: CYP27C1 (102138872).
